Pyrimidine metabolism - Vibrio campbellii ATCC BAA-1116
KEGG pathway vca00240
Organism: Vibrio campbellii ATCC BAA-1116 (Prokaryotes > Bacteria > other Gammaproteobacteria > Vibrio)
Projected from a reference pathway through KEGG orthologs, so not all of it need apply to this organism.
Class: Metabolism > Nucleotide metabolism

De novo pyrimidine biosynthesis, glutamine (+ PRPP) => UMP (module M00051, complete in this genome)
(1) L-Glutamine => Carbamoyl phosphate. 2 ATP + L-Glutamine + HCO3- + H2O <=> 2 ADP + Orthophosphate + L-Glutamate + Carbamoyl phosphate (R00575, EC 6.3.5.5). Catalysed by carbamoyl-phosphate synthase large subunit: carB (M892_08325); carbamoyl-phosphate synthase small subunit: M892_08330.
(2) Carbamoyl phosphate => N-Carbamoyl-L-aspartate. Carbamoyl phosphate + L-Aspartate <=> Orthophosphate + N-Carbamoyl-L-aspartate (R01397, EC 2.1.3.2). Catalysed by aspartate carbamoyltransferase catalytic subunit: M892_12960; aspartate carbamoyltransferase regulatory subunit: M892_12955.
(3) N-Carbamoyl-L-aspartate <=> (S)-Dihydroorotate. (S)-Dihydroorotate + H2O <=> N-Carbamoyl-L-aspartate (R01993, EC 3.5.2.3). Catalysed by dihydroorotase: M892_20145, M892_25170.
(4) (S)-Dihydroorotate <=> Orotate. (S)-Dihydroorotate + Quinone <=> Orotate + Hydroquinone (R01868, EC 1.3.5.2). Catalysed by dihydroorotate dehydrogenase: M892_01690.
(5) Orotate + 5-Phospho-alpha-D-ribose 1-diphosphate <=> Orotidine 5'-phosphate. Orotidine 5'-phosphate + Diphosphate <=> Orotate + 5-Phospho-alpha-D-ribose 1-diphosphate (R01870, EC 2.4.2.10). Catalysed by orotate phosphoribosyltransferase: pyrE (M892_09600).
(6) Orotidine 5'-phosphate => UMP. Orotidine 5'-phosphate <=> UMP + CO2 (R00965, EC 4.1.1.23). Catalysed by orotidine-5'-phosphate decarboxylase: M892_16660.

Pyrimidine ribonucleotide biosynthesis, UMP => UDP/UTP,CDP/CTP (module M00052, complete in this genome)
(1) UMP <=> UDP. ATP + UMP <=> ADP + UDP (R00158, EC 2.7.4.22). Catalysed by uridylate kinase: M892_14900.
(2) UDP <=> UTP. ATP + UDP <=> ADP + UTP (R00156, EC 2.7.4.6). Catalysed by nucleoside-diphosphate kinase: ndk (M892_07590).
(3) UTP => CTP. ATP + UTP + Ammonia <=> ADP + Orthophosphate + CTP (R00571, EC 6.3.4.2). Catalysed by CTP synthase: pyrG (M892_13475). Alternatively: ATP + UTP + L-Glutamine + H2O <=> ADP + Orthophosphate + CTP + L-Glutamate (R00573, EC 6.3.4.2). Catalysed by CTP synthase: pyrG.
(4) CTP <=> CDP. ATP + CDP <=> ADP + CTP (R00570, EC 2.7.4.6). Catalysed by nucleoside-diphosphate kinase: ndk.

Deoxyribonucleotide biosynthesis, ADP/GDP/CDP/UDP => dATP/dGTP/dCTP/dUTP (module M00053, complete in this genome)
(1) ADP => dADP. dADP + Thioredoxin disulfide + H2O <=> Thioredoxin + ADP (R02017, EC 1.17.4.1). Catalysed by ribonucleoside-diphosphate reductase alpha chain: M892_17205; ribonucleoside-diphosphate reductase beta chain: M892_17200.
(2) dADP => dATP. ATP + dADP <=> ADP + dATP (R01137, EC 2.7.4.6). Catalysed by nucleoside-diphosphate kinase: ndk.
(3) New starting compound: GDP => dGDP. dGDP + Thioredoxin disulfide + H2O <=> GDP + Thioredoxin (R02019, EC 1.17.4.1). Catalysed by ribonucleoside-diphosphate reductase alpha chain: M892_17205; ribonucleoside-diphosphate reductase beta chain: M892_17200.
(4) dGDP => dGTP. ATP + dGDP <=> ADP + dGTP (R01857, EC 2.7.4.6). Catalysed by nucleoside-diphosphate kinase: ndk.
(5) New starting compound: CDP => dCDP. dCDP + Thioredoxin disulfide + H2O <=> Thioredoxin + CDP (R02024, EC 1.17.4.1). Catalysed by ribonucleoside-diphosphate reductase alpha chain: M892_17205; ribonucleoside-diphosphate reductase beta chain: M892_17200.
(6) dCDP <=> dCTP. ATP + dCDP <=> ADP + dCTP (R02326, EC 2.7.4.6). Catalysed by nucleoside-diphosphate kinase: ndk.
(7) New starting compound: UDP => dUDP. dUDP + Thioredoxin disulfide + H2O <=> Thioredoxin + UDP (R02018, EC 1.17.4.1). Catalysed by ribonucleoside-diphosphate reductase alpha chain: M892_17205; ribonucleoside-diphosphate reductase beta chain: M892_17200.
(8) dUDP <=> dUTP. ATP + dUDP <=> ADP + dUTP (R02331, EC 2.7.4.6). Catalysed by nucleoside-diphosphate kinase: ndk.

Pyrimidine deoxyribonucleotide biosynthesis, UDP => dTTP (module M00938, partly present)
(1) UDP => dUDP. Reaction R02018 (M892_17205, M892_17200), as in step 7 of module M00053.
(2) dUDP <=> dUTP. Reaction R02331 (ndk), as in step 8 of module M00053.
(3) dUTP => dUMP. Reaction R02100. No gene is listed for this step.
(4) dUMP => dTMP. dUMP + 5,10-Methylenetetrahydrofolate <=> Dihydrofolate + dTMP (R02101, EC 2.1.1.45). Catalysed by thymidylate synthase: M892_08050.
(5) dTMP => dTDP. ATP + dTMP <=> ADP + dTDP (R02094, EC 2.7.4.9). Catalysed by dTMP kinase: M892_16445.
(6) dTDP <=> dTTP. ATP + dTDP <=> ADP + dTTP (R02093, EC 2.7.4.6). Catalysed by nucleoside-diphosphate kinase: ndk.

Further reactions
- Uracil => UMP. UMP + Diphosphate <=> Uracil + 5-Phospho-alpha-D-ribose 1-diphosphate (R00966, EC 2.4.2.9). Catalysed by uracil phosphoribosyltransferase: upp (M892_15070).
- UMP => Uridine. UMP + H2O <=> Uridine + Orthophosphate (R00963, EC 3.1.3.5, 3.1.3.-). Catalysed by 5'-nucleotidase: M892_06980, M892_22215; 5'/3'-nucleotidase: surE (M892_13505); pyrimidine 5'-nucleotidase: M892_19060; 5'-nucleotidase / UDP-sugar diphosphatase: ushA (M892_00195), ushA (M892_06735).
- Uridine => UMP. ATP + Uridine <=> ADP + UMP (R00964, EC 2.7.1.48). Catalysed by uridine kinase: M892_16340.
- UMP => Uracil. UMP + H2O <=> Uracil + D-Ribose 5-phosphate (R12955, EC 3.2.2.10). Catalysed by pyrimidine/purine-5'-nucleotide nucleosidase: M892_07010.
- Uridine => UMP. UTP + Uridine <=> UDP + UMP (R00967). Catalysed by uridine kinase: M892_16340.
- Uridine => UMP. GTP + Uridine <=> GDP + UMP (R00968, EC 2.7.1.48). Catalysed by uridine kinase: M892_16340.
- Uridine => UMP. ITP + Uridine <=> IDP + UMP (R00970). Catalysed by uridine kinase: M892_16340.
- Uridine <=> Uracil. Uridine + Orthophosphate <=> Uracil + alpha-D-Ribose 1-phosphate (R01876, EC 2.4.2.2, 2.4.2.3). Catalysed by uridine phosphorylase: M892_05535, M892_21280; purine/pyrimidine-nucleoside phosphorylase: M892_17905.
- Uridine => UMP. dGTP + Uridine <=> dGDP + UMP (R01880). Catalysed by uridine kinase: M892_16340.
- Uridine => UMP. dTTP + Uridine <=> dTDP + UMP (R02097). Catalysed by uridine kinase: M892_16340.
- Uridine => UMP. dCTP + Uridine <=> dCDP + UMP (R02327). Catalysed by uridine kinase: M892_16340.
- Uridine => UMP. dUTP + Uridine <=> dUDP + UMP (R02332). Catalysed by uridine kinase: M892_16340.
- dUMP => dUDP. ATP + dUMP <=> ADP + dUDP (R02098, EC 2.7.4.9). Catalysed by dTMP kinase: M892_16445.
- dUMP => Deoxyuridine. dUMP + H2O <=> Deoxyuridine + Orthophosphate (R02102, EC 3.1.3.5, 3.1.3.89, 3.1.3.-). Catalysed by 5'-nucleotidase: M892_06980, M892_22215; 5'/3'-nucleotidase: surE; 5'-deoxynucleotidase: M892_05915; pyrimidine 5'-nucleotidase: M892_19060; 5'-nucleotidase / UDP-sugar diphosphatase: ushA.
- Deoxyuridine => dUMP. ATP + Deoxyuridine <=> ADP + dUMP (R02099, EC 2.7.1.21). Catalysed by thymidine kinase: M892_03965.
- Deoxyuridine <=> Uracil. Deoxyuridine + Orthophosphate <=> Uracil + 2-Deoxy-D-ribose 1-phosphate (R02484, EC 2.4.2.3, 2.4.2.4). Catalysed by uridine phosphorylase: M892_05535, M892_21280; thymidine phosphorylase: M892_14215.
- dTMP => Thymidine. dTMP + H2O <=> Thymidine + Orthophosphate (R01569, EC 3.1.3.5, 3.1.3.89, 3.1.3.-). Catalysed by 5'-nucleotidase: M892_06980, M892_22215; 5'/3'-nucleotidase: surE; 5'-deoxynucleotidase: M892_05915; pyrimidine 5'-nucleotidase: M892_19060; 5'-nucleotidase / UDP-sugar diphosphatase: ushA.
- Thymidine => dTMP. ATP + Thymidine <=> ADP + dTMP (R01567, EC 2.7.1.21). Catalysed by thymidine kinase: M892_03965.
- dTMP => Thymine. dTMP + H2O <=> Thymine + 2-Deoxy-D-ribose 1-phosphate (R12956, EC 3.2.2.10). Catalysed by pyrimidine/purine-5'-nucleotide nucleosidase: M892_07010.
- Thymidine <=> Thymine + 2-Deoxy-D-ribose 1-phosphate. Thymidine + Orthophosphate <=> Thymine + 2-Deoxy-D-ribose 1-phosphate (R01570, EC 2.4.2.2, 2.4.2.4). Catalysed by thymidine phosphorylase: M892_14215; purine/pyrimidine-nucleoside phosphorylase: M892_17905.
- dTTP => dTMP. dTTP + H2O <=> dTMP + Diphosphate (R11323, EC 3.6.1.9, 3.6.1.-). Catalysed by nucleoside triphosphate diphosphatase: mazG (M892_13470); nucleoside triphosphate pyrophosphatase: M892_12790.
- UTP => UMP. UTP + H2O <=> UMP + Diphosphate (R00662, EC 3.6.1.9, 3.6.1.-). Catalysed by nucleoside triphosphate diphosphatase: mazG; nucleoside triphosphate pyrophosphatase: M892_12790; UTP pyrophosphatase: M892_02585.
- UTP => dUTP. UTP + Formate <=> dUTP + CO2 + H2O (R11635, EC 1.1.98.6). Catalysed by ribonucleoside-triphosphate reductase (formate): M892_23080.
- CTP => CMP. CTP + H2O <=> CMP + Diphosphate (R00515, EC 3.6.1.9, 3.6.1.-). Catalysed by nucleoside triphosphate diphosphatase: mazG; nucleoside triphosphate pyrophosphatase: M892_12790.
- CMP => Cytosine. CMP + H2O <=> Cytosine + D-Ribose 5-phosphate (R00510, EC 3.2.2.10). Catalysed by pyrimidine/purine-5'-nucleotide nucleosidase: M892_07010.
- Cytosine => Uracil. Cytosine + H2O <=> Uracil + Ammonia (R00974, EC 3.5.4.1). Catalysed by cytosine/creatinine deaminase: M892_24750.
- Cytosine <=> Cytidine. Cytidine + Orthophosphate <=> Cytosine + alpha-D-Ribose 1-phosphate (R02296, EC 2.4.2.2). Catalysed by purine/pyrimidine-nucleoside phosphorylase: M892_17905.
- Cytidine => CMP. ATP + Cytidine <=> ADP + CMP (R00513, EC 2.7.1.48). Catalysed by uridine kinase: M892_16340.
- CMP => Cytidine. CMP + H2O <=> Cytidine + Orthophosphate (R00511, EC 3.1.3.5, 3.1.3.-). Catalysed by 5'-nucleotidase: M892_06980, M892_22215; 5'/3'-nucleotidase: surE; pyrimidine 5'-nucleotidase: M892_19060; 5'-nucleotidase / UDP-sugar diphosphatase: ushA.
- Cytidine => CMP. UTP + Cytidine <=> UDP + CMP (R00516). Catalysed by uridine kinase: M892_16340.
- CMP <=> CDP. ATP + CMP <=> ADP + CDP (R00512, EC 2.7.4.25). Catalysed by CMP/dCMP kinase: M892_16635.
- dCMP => dUMP. dCMP + H2O <=> dUMP + Ammonia (R01663, EC 3.5.4.12). Catalysed by dCMP deaminase: M892_24445.
- dCMP => Deoxycytidine. dCMP + H2O <=> Deoxycytidine + Orthophosphate (R01664, EC 3.1.3.5, 3.1.3.89, 3.1.3.-). Catalysed by 5'-nucleotidase: M892_06980, M892_22215; 5'/3'-nucleotidase: surE; 5'-deoxynucleotidase: M892_05915; pyrimidine 5'-nucleotidase: M892_19060; 5'-nucleotidase / UDP-sugar diphosphatase: ushA.
- dCMP <=> dCDP. ATP + dCMP <=> ADP + dCDP (R01665, EC 2.7.4.25). Catalysed by CMP/dCMP kinase: M892_16635.
- 2'-Deoxy-5-hydroxymethylcytidine-5'-diphosphate => 2'-Deoxy-5-hydroxymethylcytidine-5'-triphosphate. 2'-Deoxy-5-hydroxymethylcytidine-5'-diphosphate + ATP <=> 2'-Deoxy-5-hydroxymethylcytidine-5'-triphosphate + ADP (R00139, EC 2.7.4.6). Catalysed by nucleoside-diphosphate kinase: ndk.
- Deoxycytidine => Deoxyuridine. Deoxycytidine + H2O <=> Deoxyuridine + Ammonia (R02485, EC 3.5.4.5). Catalysed by cytidine deaminase: M892_02720.
- dCTP => dUTP. dCTP + H2O <=> dUTP + Ammonia (R02325, EC 3.5.4.13). Catalysed by dCTP deaminase: M892_21565, M892_21570.
- Cytidine => CMP. GTP + Cytidine <=> GDP + CMP (R00517, EC 2.7.1.48). Catalysed by uridine kinase: M892_16340.
- Cytidine => CMP. dATP + Cytidine <=> dADP + CMP (R01548). Catalysed by uridine kinase: M892_16340.
- Cytidine => Uridine. Cytidine + H2O <=> Uridine + Ammonia (R01878, EC 3.5.4.5). Catalysed by cytidine deaminase: M892_02720.
- Cytidine => CMP. dGTP + Cytidine <=> dGDP + CMP (R02091). Catalysed by uridine kinase: M892_16340.
- Cytidine => CMP. dCTP + Cytidine <=> dCDP + CMP (R02371). Catalysed by uridine kinase: M892_16340.
- Cytidine => CMP. dUTP + Cytidine <=> dUDP + CMP (R02372). Catalysed by uridine kinase: M892_16340.
- CTP => dCTP. CTP + Formate <=> dCTP + CO2 + H2O (R11636, EC 1.1.98.6). Catalysed by ribonucleoside-triphosphate reductase (formate): M892_23080.
- 5-Methylcytosine => Thymine. 5-Methylcytosine + H2O <=> Thymine + Ammonia (R01411, EC 3.5.4.1). Catalysed by cytosine/creatinine deaminase: M892_24750.
- 2',3'-Cyclic UMP => 3'-UMP. 2',3'-Cyclic UMP + H2O <=> 3'-UMP (R03538, EC 3.1.4.16). Catalysed by 2',3'-cyclic-nucleotide 2'-phosphodiesterase / 3'-nucleotidase: M892_06970, cpdB (M892_09045).
- 3'-UMP => Uridine. 3'-UMP + H2O <=> Uridine + Orthophosphate (R01877, EC 3.1.3.6). Catalysed by 2',3'-cyclic-nucleotide 2'-phosphodiesterase / 3'-nucleotidase: M892_06970, cpdB; 5'/3'-nucleotidase: surE.
- 2',3'-Cyclic CMP => 3'-CMP. 2',3'-Cyclic CMP + H2O <=> 3'-CMP (R03929, EC 3.1.4.16). Catalysed by 2',3'-cyclic-nucleotide 2'-phosphodiesterase / 3'-nucleotidase: M892_06970, cpdB.
- 3'-CMP => Cytidine. 3'-CMP + H2O <=> Cytidine + Orthophosphate (R02370, EC 3.1.3.6). Catalysed by 2',3'-cyclic-nucleotide 2'-phosphodiesterase / 3'-nucleotidase: M892_06970, cpdB; 5'/3'-nucleotidase: surE.

Compounds on the reference map, across all species
UDP; DNA; RNA; CMP; CTP; L-Glutamine; UTP; Urea; beta-Alanine; UMP; Uracil; CDP; 5-Phospho-alpha-D-ribose 1-diphosphate; Carbamoyl phosphate; Thymine; Thymidine; 3-Oxopropanoate; dCMP; Orotate; Uridine; (S)-Dihydroorotate; dTDP; dTMP; dUMP; Cytosine; Malonate; 5,6-Dihydrouracil; N-Carbamoyl-L-aspartate; dCTP; dTTP; dUTP; Cytidine; Deoxyuridine; 2-Deoxy-D-ribose 1-phosphate; dCDP; Barbiturate; Deoxycytidine; 3',5'-Cyclic CMP; 3-Hydroxypropanoate; Orotidine 5'-phosphate; Pseudouridine 5'-phosphate; (R)-3-Amino-2-methylpropanoate; dUDP; 3'-UMP; Carbamate; Pseudouridine; Methylmalonate; 2',3'-Cyclic CMP; 2',3'-Cyclic UMP; 5-Methylcytosine; 3-Ureidopropionate; 5-Hydroxymethyldeoxycytidylate; 5-Methylbarbiturate; 3'-CMP; P1,P4-Bis(5'-uridyl) tetraphosphate; 2'-Deoxy-5-hydroxymethylcytidine-5'-diphosphate; 2'-Deoxy-5-hydroxymethylcytidine-5'-triphosphate; 3-Oxo-3-ureidopropanoate; (Z)-3-Ureidoacrylate peracid; (Z)-3-Peroxyaminoacrylate; Aminoacrylate; Ureidoacrylate; 3-Oxo-3-ureidoisobutyrate; (R)-5,6-Dihydrothymine; (R)-3-Ureidoisobutyrate; 3',5'-Cyclic UMP

Modules complete in this genome
- De novo pyrimidine biosynthesis, glutamine (+ PRPP) => UMP (M00051)
- Pyrimidine ribonucleotide biosynthesis, UMP => UDP/UTP,CDP/CTP (M00052)
- Deoxyribonucleotide biosynthesis, ADP/GDP/CDP/UDP => dATP/dGTP/dCTP/dUTP (M00053)

Related pathways
- Pentose phosphate pathway; Arginine biosynthesis; Alanine, aspartate and glutamate metabolism; Valine, leucine and isoleucine degradation; beta-Alanine metabolism
